Organism: Xenopus tropicalis

Inferred computationally, by protein orthology, from the curated human pathway; names of forms and residue numbers follow that pathway's proteins.

Steps, following the curated links (steps without a link are placed after those that make their inputs):

Step 1: The receptor:G-protein complex releases GDP
Inputs: Opioid:MOR:G protein-GDP complex [plasma membrane]
Outputs: GDP [cytosol] + Opioid:MOR:G-protein complex [plasma membrane]
Where:
  Opioid:MOR:G protein-GDP complex = complex of G protein-GDP complex, Opioid:MOR
  G protein-GDP complex = complex of G-protein beta-gamma complex, G-protein alpha:GDP
  G-protein beta-gamma complex = complex of G-protein gamma subunit, GNB
  G-protein gamma subunit = any of GNG3, GNG4, GNG7, GNGT2, GNG10, gngt1, GNG12
  GNB = any of GNB1, GNB3, GNB4, Homologues of GNB5
  Homologues of GNB5 = any of GNB5
  G-protein alpha:GDP = complex of GDP, G-protein alpha (q/11/14/15)
  G-protein alpha (q/11/14/15) = any of GNA11, GNA14, GNAQ
  Opioid:MOR = complex of OPRM1, Opioid peptide
  Opioid peptide = any of POMC(237-267), PDYN(226-230)
  Opioid:MOR:G-protein complex = complex of Heterotrimeric G-protein, Opioid:MOR
  Heterotrimeric G-protein = complex of G-protein alpha (q/11/14/15), G-protein gamma subunit, G-protein beta subunit
  G-protein beta subunit = any of GNB1, GNB3, GNB4, Homologues of GNB5
PMID: 16892066
Followed by: step 2

Step 2: The receptor:G-protein complex binds GTP
Inputs: GTP [cytosol] + Opioid:MOR:G-protein complex [plasma membrane]
Outputs: Opioid:MOR:G protein-GTP complex [plasma membrane]
Enzyme or catalyst: G-protein alpha (q/11/14/15) [plasma membrane], GTP binding
Where:
  Opioid:MOR:G protein-GTP complex = complex of G protein-GTP, Opioid:MOR
  G protein-GTP = complex of G-protein beta-gamma complex, G protein alpha:GTP complex
  G protein alpha:GTP complex = complex of G-protein alpha (q/11/14/15), GTP
PMID: 16892066

Step 3: G-protein alpha subunit is inactivated
Inputs: GDP [cytosol] + G protein alpha:GTP complex [plasma membrane]
Outputs: GTP [cytosol] + G-protein alpha:GDP [plasma membrane]
Enzyme or catalyst: G-protein alpha (q/11/14/15) [plasma membrane], GTPase activity (EC 3.6.5.-)
PMID: 8073283, 7937899

Members (17): A0A6I8PNV7, gna11, gna14, gnaq, gnb1, gnb3, gnb4, gnb5, gng10, gng12, gng3, gng4, gng7, gngt1, oprm1, pdyn, pomc

Name of the pathway: G-protein activation
Reactome R-XTR-202040

Part of: Opioid Signalling

PMID: 15294442, 9218123, 12184727